Gjb6
Organism: Mus musculus (translated from human by orthology)
Identifier: P70689
Protein name: Gap junction beta-6 protein

Regulation collected from pathway and interaction resources:
Gjb2 (Gap junction beta-2 protein) activates Gjb6 [HPRD, SPIKE; PMID 14595769, 19047647]
E2f4 (Transcription factor E2F4) regulates transcription of Gjb6 [HTRIdb; PMID 17531812]
Sox9 (Transcription factor SOX-9) induces transcription of Gjb6 [Pavlidis2021; PMID 21571253]